# Citrate cycle (TCA cycle) - Brevundimonas nasdae
KEGG pathway bnd00020
Organism: Brevundimonas nasdae (Prokaryotes > Bacteria > Alphaproteobacteria > Brevundimonas)
Derived from the reference map by orthology, which does not show that the pathway is active here.
Class: Metabolism > Carbohydrate metabolism

The citrate cycle (TCA cycle, Krebs cycle) is an important aerobic pathway for the final steps of the oxidation of carbohydrates and fatty acids. The cycle starts with acetyl-CoA, the activated form of acetate, derived from glycolysis and pyruvate oxidation for carbohydrates and from beta oxidation of fatty acids. The two-carbon acetyl group in acetyl-CoA is transferred to the four-carbon compound of oxaloacetate to form the six-carbon compound of citrate. In a series of reactions two carbons in citrate are oxidized to CO2 and the reaction pathway supplies NADH for use in the oxidative phosphorylation and other metabolic processes. The pathway also supplies important precursor metabolites including 2-oxoglutarate. At the end of the cycle the remaining four-carbon part is transformed back to oxaloacetate. According to the genome sequence data, many organisms seem to lack genes for the full cycle, but contain genes for specific segments.

## Citrate cycle (TCA cycle, Krebs cycle) (module M00009, complete in this genome)
1) Acetyl-CoA + Oxaloacetate <=> Citrate. Citrate + CoA <=> Acetyl-CoA + H2O + Oxaloacetate (R00351, EC 2.3.3.1). Catalysed by citrate synthase: gltA (KWG56_04815), KWG56_12460.
2) Citrate <=> Isocitrate. Citrate <=> cis-Aconitate + H2O (R01325, EC 4.2.1.3). Catalysed by aconitate hydratase: acnA (KWG56_15975); aconitate hydratase 2 / 2-methylisocitrate dehydratase: acnB (KWG56_15995). Then: Isocitrate <=> cis-Aconitate + H2O (R01900, EC 4.2.1.3). Catalysed by aconitate hydratase: acnA; aconitate hydratase 2 / 2-methylisocitrate dehydratase: acnB. Alternatively: Citrate <=> Isocitrate (R01324, EC 4.2.1.3). Catalysed by aconitate hydratase: acnA; aconitate hydratase 2 / 2-methylisocitrate dehydratase: acnB.
3) Isocitrate => 2-Oxoglutarate. Isocitrate + NADP+ <=> Oxalosuccinate + NADPH + H+ (R01899, EC 1.1.1.42). Catalysed by isocitrate dehydrogenase: KWG56_17640. Then: Oxalosuccinate <=> 2-Oxoglutarate + CO2 (R00268, EC 1.1.1.42). Catalysed by isocitrate dehydrogenase: KWG56_17640. Alternatively: Isocitrate + NADP+ <=> 2-Oxoglutarate + CO2 + NADPH + H+ (R00267, EC 1.1.1.42). Catalysed by isocitrate dehydrogenase: KWG56_17640.
4) 2-Oxoglutarate + Enzyme N6-(lipoyl)lysine => [Dihydrolipoyllysine-residue succinyltransferase] S-succinyldihydrolipoyllysine. 2-Oxoglutarate + Thiamin diphosphate <=> 3-Carboxy-1-hydroxypropyl-ThPP + CO2 (R00621, EC 1.2.4.2). Catalysed by 2-oxoglutarate dehydrogenase E1 component: KWG56_16800. Then: 3-Carboxy-1-hydroxypropyl-ThPP + Enzyme N6-(lipoyl)lysine <=> [Dihydrolipoyllysine-residue succinyltransferase] S-succinyldihydrolipoyllysine + Thiamin diphosphate (R03316, EC 1.2.4.2). Catalysed by 2-oxoglutarate dehydrogenase E1 component: KWG56_16800. Alternatively: 2-Oxoglutarate + Enzyme N6-(lipoyl)lysine <=> [Dihydrolipoyllysine-residue succinyltransferase] S-succinyldihydrolipoyllysine + CO2 (R01700, EC 1.2.4.2). Catalysed by 2-oxoglutarate dehydrogenase E1 component: KWG56_16800.
5) [Dihydrolipoyllysine-residue succinyltransferase] S-succinyldihydrolipoyllysine <=> Succinyl-CoA + Enzyme N6-(dihydrolipoyl)lysine. Succinyl-CoA + Enzyme N6-(dihydrolipoyl)lysine <=> CoA + [Dihydrolipoyllysine-residue succinyltransferase] S-succinyldihydrolipoyllysine (R02570, EC 2.3.1.61). Catalysed by 2-oxoglutarate dehydrogenase E2 component (dihydrolipoamide succinyltransferase): odhB (KWG56_16805).
6) Enzyme N6-(dihydrolipoyl)lysine <=> Enzyme N6-(lipoyl)lysine. Enzyme N6-(dihydrolipoyl)lysine + NAD+ <=> Enzyme N6-(lipoyl)lysine + NADH + H+ (R07618, EC 1.8.1.4). Catalysed by dihydrolipoyl dehydrogenase: lpdA (KWG56_06085), lpdA (KWG56_08525), lpdA (KWG56_14595), lpdA (KWG56_15230).
7) Succinyl-CoA <=> Succinate. ATP + Succinate + CoA <=> ADP + Orthophosphate + Succinyl-CoA (R00405, EC 6.2.1.5). Catalysed by succinyl-CoA synthetase alpha subunit: sucD (KWG56_16795); succinyl-CoA synthetase beta subunit: sucC (KWG56_16785). Alternatively: Succinyl-CoA + Acetate <=> Acetyl-CoA + Succinate (R10343, EC 2.8.3.18). Catalysed by succinyl-CoA:acetate CoA-transferase: KWG56_05320.
8) Succinate <=> Fumarate. Quinone + Succinate <=> Hydroquinone + Fumarate (R02164, EC 1.3.5.1). Catalysed by succinate dehydrogenase flavoprotein subunit: sdhA (KWG56_16105); succinate dehydrogenase iron-sulfur subunit: KWG56_16110; succinate dehydrogenase cytochrome b subunit: sdhC (KWG56_16095); succinate dehydrogenase membrane anchor subunit: sdhD (KWG56_16100).
9) Fumarate <=> (S)-Malate. (S)-Malate <=> Fumarate + H2O (R01082, EC 4.2.1.2). Catalysed by fumarate hydratase, class II: fumC (KWG56_06030).
10) (S)-Malate <=> Oxaloacetate. (S)-Malate + NAD+ <=> Oxaloacetate + NADH + H+ (R00342, EC 1.1.1.37). Catalysed by malate dehydrogenase: mdh (KWG56_16075).

## Pyruvate oxidation, pyruvate => acetyl-CoA (module M00307, complete in this genome)
1) Pyruvate + Thiamin diphosphate => 2-(alpha-Hydroxyethyl)thiamine diphosphate. Pyruvate + Thiamin diphosphate <=> 2-(alpha-Hydroxyethyl)thiamine diphosphate + CO2 (R00014, EC 1.2.4.1). Catalysed by pyruvate dehydrogenase E1 component subunit alpha: pdhA (KWG56_06110); pyruvate dehydrogenase E1 component subunit beta: KWG56_06105.
2) 2-(alpha-Hydroxyethyl)thiamine diphosphate + Enzyme N6-(lipoyl)lysine <=> [Dihydrolipoyllysine-residue acetyltransferase] S-acetyldihydrolipoyllysine + Thiamin diphosphate (R03270, EC 1.2.4.1). Catalysed by pyruvate dehydrogenase E1 component subunit alpha: pdhA; pyruvate dehydrogenase E1 component subunit beta: KWG56_06105.
3) [Dihydrolipoyllysine-residue acetyltransferase] S-acetyldihydrolipoyllysine <=> Acetyl-CoA + Enzyme N6-(dihydrolipoyl)lysine. Acetyl-CoA + Enzyme N6-(dihydrolipoyl)lysine <=> CoA + [Dihydrolipoyllysine-residue acetyltransferase] S-acetyldihydrolipoyllysine (R02569, EC 2.3.1.12). Catalysed by pyruvate dehydrogenase E2 component (dihydrolipoyllysine-residue acetyltransferase): KWG56_06095.
* Alternative to steps 1-3: Pyruvate => Acetyl-CoA. Pyruvate + CoA + NAD+ <=> Acetyl-CoA + CO2 + NADH + H+ (R00209, EC 1.2.1.104). Catalysed by pyruvate dehydrogenase E1 component subunit alpha: pdhA; pyruvate dehydrogenase E1 component subunit beta: KWG56_06105; dihydrolipoyl dehydrogenase: lpdA; pyruvate dehydrogenase E2 component (dihydrolipoyllysine-residue acetyltransferase): KWG56_06095.
4) Enzyme N6-(dihydrolipoyl)lysine <=> Enzyme N6-(lipoyl)lysine. Reaction R07618 (lpdA), as in step 6 of module M00009.

## Further reactions
* Oxaloacetate => Phosphoenolpyruvate. GTP + Oxaloacetate <=> GDP + Phosphoenolpyruvate + CO2 (R00431, EC 4.1.1.32). Catalysed by phosphoenolpyruvate carboxykinase (GTP): KWG56_07315.
* Oxaloacetate => Phosphoenolpyruvate. ITP + Oxaloacetate <=> IDP + Phosphoenolpyruvate + CO2 (R00726, EC 4.1.1.32). Catalysed by phosphoenolpyruvate carboxykinase (GTP): KWG56_07315.

## Compounds on the reference map, across all species
Pyruvate; Acetyl-CoA; 2-Oxoglutarate; Oxaloacetate; Succinate; Thiamin diphosphate; Phosphoenolpyruvate; Succinyl-CoA; Fumarate; (S)-Malate; Citrate; Isocitrate; cis-Aconitate; 2-(alpha-Hydroxyethyl)thiamine diphosphate; Oxalosuccinate; 3-Carboxy-1-hydroxypropyl-ThPP; Enzyme N6-(lipoyl)lysine; Enzyme N6-(dihydrolipoyl)lysine; [Dihydrolipoyllysine-residue succinyltransferase] S-succinyldihydrolipoyllysine; [Dihydrolipoyllysine-residue acetyltransferase] S-acetyldihydrolipoyllysine

## Modules complete in this genome
* Citrate cycle, first carbon oxidation, oxaloacetate => 2-oxoglutarate (M00010)
* Citrate cycle, second carbon oxidation, 2-oxoglutarate => oxaloacetate (M00011)
* Gluconeogenesis, oxaloacetate => fructose-6P (M00003)
* Citrate cycle (TCA cycle, Krebs cycle) (M00009)
* Pyruvate oxidation, pyruvate => acetyl-CoA (M00307)

## Related pathways
* Glycolysis / Gluconeogenesis; Ascorbate and aldarate metabolism; Fatty acid biosynthesis; Fatty acid degradation; Oxidative phosphorylation; Arginine biosynthesis; Alanine, aspartate and glutamate metabolism; Valine, leucine and isoleucine degradation; Tyrosine metabolism; D-Amino acid metabolism; Glyoxylate and dicarboxylate metabolism
